Organism: Spinacia oleracea
Source: PlantRegMap (part 2 of 2)
Method: promoter scan with the factor's binding motif, no further support

Genes with the motif in their promoter, continued:
Sp_179150_azit, Sp_179411z8193, Sp_179411z8194, Sp_179411z8195, Sp_179411z8197, Sp_179411z8198, Sp_179411z8199, Sp_179411z8200, Sp_179411z8202, Sp_179411z8204, Sp_179411z8205, Sp_179411z8206, Sp_179411z8207, Sp_179411z8208, Sp_179510_xfpp, Sp_179871z8249, Sp_180011z8257, Sp_180011z8258, Sp_180011z8260, Sp_180011z8263, Sp_180011z8264, Sp_180011z8265, Sp_180011z8266, Sp_180011z8267, Sp_180011z8278,
Sp_180051z8280, Sp_180171z8282, Sp_180171z8284, Sp_180171z8285, Sp_180171z8287, Sp_180180_adeo, Sp_180181z8289, Sp_180181z8291, Sp_180181z8293, Sp_180181z8295, Sp_180181z8297, Sp_180181z8298, Sp_180181z8300, Sp_180181z8301, Sp_180181z8302, Sp_180181z8304, Sp_180181z8305, Sp_180181z8306, Sp_180541z8326, Sp_180671z8340, Sp_180671z8341, Sp_180671z8345, Sp_180671z8351, Sp_180671z8352, Sp_180671z8353,
Sp_180671z8354, Sp_180671z8355, Sp_180671z8361, Sp_180671z8364, Sp_180671z8369, Sp_180671z8374, Sp_180681z8375, Sp_181160_esdi, Sp_181180_rqno, Sp_181320_uqrf, Sp_181351z8422, Sp_181430_ukog, Sp_181450_mmqo, Sp_181710_rmmi, Sp_181730_duce, Sp_181820_djjj, Sp_181861z8463, Sp_181921z8472, Sp_181981z8483, Sp_181981z8491, Sp_181981z8492, Sp_181981z8494, Sp_181981z8495, Sp_182000_ynnk, Sp_182081z8498,
Sp_182081z8499, Sp_182090_zcnh, Sp_182091z8504, Sp_182121z8511, Sp_182220_jxzj, Sp_182730_xmgx, Sp_182930_swea, Sp_182980_tyze, Sp_183111z8572, Sp_183131z8582, Sp_183131z8588, Sp_183131z8589, Sp_183131z8590, Sp_183131z8591, Sp_183131z8592, Sp_183131z8597, Sp_183131z8600, Sp_183131z8602, Sp_183131z8605, Sp_183131z8606, Sp_183131z8608, Sp_183131z8615, Sp_183131z8616, Sp_183131z8617, Sp_183131z8620,
Sp_183131z8621, Sp_183131z8623, Sp_183141z8631, Sp_183141z8632, Sp_183151z8636, Sp_183151z8637, Sp_183151z8638, Sp_183151z8639, Sp_183151z8642, Sp_183561z8715, Sp_183800_utcg, Sp_183910_ezhk, Sp_183911z8727, Sp_183911z8729, Sp_183911z8730, Sp_183911z8731, Sp_183911z8736, Sp_183911z8737, Sp_183911z8738, Sp_183981z8748, Sp_183981z8749, Sp_183981z8751, Sp_183981z8753, Sp_183981z8754, Sp_183981z8756,
Sp_183981z8757, Sp_183981z8758, Sp_183981z8759, Sp_183981z8760, Sp_183981z8761, Sp_183990_cxey, Sp_183991z8766, Sp_183991z8767, Sp_184000_eoxe, Sp_184001z8769, Sp_184001z8772, Sp_184001z8773, Sp_184001z8774, Sp_184001z8775, Sp_184001z8778, Sp_184001z8779, Sp_184001z8781, Sp_184001z8782, Sp_184001z8784, Sp_184001z8789, Sp_184001z8790, Sp_184011z8798, Sp_184011z8802, Sp_184011z8803, Sp_184011z8804,
Sp_184011z8808, Sp_184051z8816, Sp_184110_nunm, Sp_184120_hfig, Sp_184121z8841, Sp_184121z8842, Sp_184121z8843, Sp_184121z8844, Sp_184121z8845, Sp_184121z8846, Sp_184121z8849, Sp_184121z8853, Sp_184121z8854, Sp_184121z8855, Sp_184121z8857, Sp_184121z8858, Sp_184121z8863, Sp_184121z8864, Sp_184121z8866, Sp_184121z8867, Sp_184121z8868, Sp_184121z8870, Sp_184121z8871, Sp_184121z8872, Sp_184131z8873,
Sp_184141z8875, Sp_184141z8876, Sp_184141z8879, Sp_184141z8880, Sp_184141z8881, Sp_184141z8882, Sp_184141z8883, Sp_184141z8885, Sp_184141z8887, Sp_184141z8888, Sp_184141z8889, Sp_184141z8891, Sp_184281z8897, Sp_184281z8902, Sp_184360_xdhn, Sp_184760_qdmm, Sp_184771z8927, Sp_184801z8934, Sp_184861z8936, Sp_185001z8946, Sp_185030_irxh, Sp_185320_dhph, Sp_185480_hyye, Sp_185490_zyff, Sp_185740_mngw,
Sp_185780_mquj, Sp_185781z8999, Sp_185980_gurn, Sp_186130_dyxo, Sp_186271z9034, Sp_186480_ipmh, Sp_186950_uzmo, Sp_187071z9109, Sp_187071z9121, Sp_187510_memx, Sp_187690_iykj, Sp_187941z9179, Sp_187941z9181, Sp_187941z9182, Sp_187941z9184, Sp_187941z9188, Sp_187941z9192, Sp_187941z9193, Sp_187951z9197, Sp_187951z9199, Sp_187951z9206, Sp_187951z9207, Sp_187951z9210, Sp_187951z9213, Sp_187951z9214,
Sp_187961z9221, Sp_188050_cydp, Sp_188350_xpkx, Sp_188500_wcju, Sp_188501z9267, Sp_188600_smdm, Sp_188691z9291, Sp_188730_yfoo, Sp_188771z9301, Sp_189211z9369, Sp_189281z9392, Sp_189301z9397, Sp_189301z9399, Sp_189320_kxfa, Sp_189450_znzt, Sp_189721z9442, Sp_189721z9443, Sp_189721z9449, Sp_189721z9455, Sp_189721z9456, Sp_189721z9458, Sp_189721z9459, Sp_189721z9462, Sp_189721z9463, Sp_189721z9465,
Sp_189721z9471, Sp_189721z9472, Sp_189721z9473, Sp_189721z9474, Sp_189731z9475, Sp_189731z9478, Sp_189731z9482, Sp_189731z9483, Sp_189731z9485, Sp_189731z9486, Sp_189731z9491, Sp_189731z9494, Sp_189731z9500, Sp_189731z9505, Sp_189731z9508, Sp_189741z9510, Sp_189741z9511, Sp_189741z9513, Sp_189821z9519, Sp_189821z9533, Sp_189821z9534, Sp_189821z9536, Sp_189821z9539, Sp_189921z9550, Sp_190051z9557,
Sp_190351z9594, Sp_190351z9597, Sp_190351z9602, Sp_190351z9603, Sp_190351z9608, Sp_190361z9617, Sp_190361z9619, Sp_190361z9623, Sp_190361z9624, Sp_190361z9626, Sp_190361z9629, Sp_190361z9636, Sp_190361z9637, Sp_190401z9647, Sp_190491z9655, Sp_190720_qpsu, Sp_190831z9686, Sp_190880_jsrj, Sp_190890_sjfq, Sp_190920_keaa, Sp_191050_ykma, Sp_191250_sucp, Sp_191930_rtss, Sp_192241z9782, Sp_192381z9794,
Sp_192411z9797, Sp_192441z9808, Sp_192441z9809, Sp_192441z9811, Sp_192441z9813, Sp_192441z9815, Sp_192441z9818, Sp_192441z9820, Sp_192441z9821, Sp_192441z9822, Sp_192441z9823, Sp_192441z9824, Sp_192441z9827, Sp_192441z9829, Sp_192451z9835, Sp_192461z9836, Sp_192461z9837, Sp_192461z9838, Sp_192461z9840, Sp_192461z9841, Sp_192461z9842, Sp_192461z9843, Sp_192461z9845, Sp_192461z9847, Sp_192461z9848,
Sp_192461z9849, Sp_192471z9854, Sp_192471z9856, Sp_192471z9862, Sp_192471z9863, Sp_192471z9867, Sp_192471z9868, Sp_192471z9869, Sp_192471z9873, Sp_192471z9875, Sp_192471z9877, Sp_192471z9878, Sp_192471z9879, Sp_192471z9880, Sp_192471z9881, Sp_192471z9882, Sp_192471z9883, Sp_192480_ahxx, Sp_192481z9885, Sp_192481z9890, Sp_192481z9892, Sp_192481z9893, Sp_192481z9897, Sp_192481z9903, Sp_192530_afpp,
Sp_192760_ipzu, Sp_193020_ryse, Sp_193080_qfpo, Sp_193091z9949, Sp_193111z9955, Sp_193781z10003, Sp_193781z10004, Sp_193781z10007, Sp_193781z10013, Sp_193781z10014, Sp_193781z10015, Sp_193781z10016, Sp_193781z10026, Sp_193781z10027, Sp_193781z9993, Sp_193781z9995, Sp_193781z9997, Sp_193781z9998, Sp_193800_ncxw, Sp_193801z10029, Sp_193801z10031, Sp_193801z10033, Sp_193801z10037, Sp_193801z10038, Sp_194190_hxqe,
Sp_194300_miud, Sp_194510_tznd, Sp_194660_ejtp, Sp_194801z10109, Sp_194801z10114, Sp_194801z10115, Sp_194801z10117, Sp_194801z10120, Sp_194801z10121, Sp_194801z10122, Sp_194801z10124, Sp_194801z10125, Sp_194801z10126, Sp_194801z10131, Sp_194801z10135, Sp_194801z10137, Sp_194801z10139, Sp_194801z10140, Sp_194811z10141, Sp_194811z10142, Sp_195090_hckf, Sp_195140_qztw, Sp_195170_rids, Sp_195221z10180, Sp_195631z10218,
Sp_195631z10221, Sp_195631z10230, Sp_195631z10232, Sp_195631z10234, Sp_195631z10235, Sp_195631z10236, Sp_195631z10239, Sp_195631z10240, Sp_195631z10247, Sp_195631z10251, Sp_195631z10258, Sp_195641z10266, Sp_195641z10268, Sp_195651z10271, Sp_195651z10275, Sp_195651z10279, Sp_195651z10280, Sp_195651z10281, Sp_195651z10282, Sp_195651z10283, Sp_195651z10284, Sp_195771z10304, Sp_195811z10312, Sp_195811z10313, Sp_195811z10318,
Sp_195811z10320, Sp_195811z10321, Sp_195811z10322, Sp_195811z10325, Sp_195811z10326, Sp_195820_kunu, Sp_196100_tjuw, Sp_196131z10347, Sp_196181z10351, Sp_196671z10384, Sp_196740_rikn, Sp_196800_qwjx, Sp_196950_twnz, Sp_196960_ghhi, Sp_197161z10436, Sp_197180_zzst, Sp_197350_ofxy, Sp_197351z10454, Sp_197351z10456, Sp_197351z10457, Sp_197351z10458, Sp_197351z10459, Sp_197351z10460, Sp_197351z10461, Sp_197351z10463,
Sp_197351z10464, Sp_197351z10476, Sp_197351z10477, Sp_197351z10478, Sp_197430_kjqj, Sp_197531z10515, Sp_197531z10522, Sp_197531z10523, Sp_197531z10532, Sp_197541z10538, Sp_197550_scpc, Sp_197551z10544, Sp_197551z10546, Sp_197551z10547, Sp_197551z10549, Sp_197561z10557, Sp_197561z10558, Sp_197561z10559, Sp_197561z10561, Sp_197561z10562, Sp_197561z10563, Sp_197561z10567, Sp_197561z10568, Sp_197561z10571, Sp_197561z10572,
Sp_197561z10576, Sp_197561z10577, Sp_197720_oynz, Sp_198051z10613, Sp_198051z10614, Sp_198051z10615, Sp_198051z10616, Sp_198051z10617, Sp_198051z10624, Sp_198051z10628, Sp_198150_ohsc, Sp_198211z10646, Sp_198330_ayrg, Sp_198380_qhms, Sp_198400_ifdq, Sp_198451z10663, Sp_198580_dswx, Sp_198630_ipyo, Sp_198660_eyww, Sp_198661z10682, Sp_198891z10703, Sp_199031z10725, Sp_199041z10728, Sp_199041z10730, Sp_199041z10733,
Sp_199041z10738, Sp_199041z10739, Sp_199041z10740, Sp_199041z10743, Sp_199041z10744, Sp_199051z10748, Sp_199071z10753, Sp_199100_tzyr, Sp_199430_nsgm, Sp_199470_ayfk, Sp_199491z10791, Sp_199571z10803, Sp_199571z10810, Sp_199571z10811, Sp_199571z10814, Sp_199571z10820, Sp_199581z10835, Sp_199581z10836, Sp_199581z10837, Sp_199581z10840, Sp_199581z10841, Sp_199581z10843, Sp_199581z10848, Sp_199581z10859, Sp_199581z10864,
Sp_199581z10867, Sp_199581z10875, Sp_199581z10877, Sp_199581z10879, Sp_199590_tkrp, Sp_199591z10880, Sp_199591z10882, Sp_199591z10884, Sp_199591z10887, Sp_199591z10890, Sp_199591z10891, Sp_199591z10894, Sp_199591z10896, Sp_199591z10897, Sp_199591z10898, Sp_199591z10899, Sp_199591z10901, Sp_199591z10904, Sp_199591z10906, Sp_199600_jmue, Sp_199601z10908, Sp_199601z10915, Sp_199601z10918, Sp_199601z10922, Sp_199601z10924,
Sp_199601z10929, Sp_199601z10930, Sp_199601z10931, Sp_199660_knqf, Sp_199931z10956, Sp_200320_jkkr, Sp_200510_qzcm, Sp_200610_ncdw, Sp_200670_kwuc, Sp_200730_nxuk, Sp_200940_cswo, Sp_200950_dfjn, Sp_200991z11055, Sp_201411z11087, Sp_201421z11088, Sp_201421z11090, Sp_201421z11092, Sp_201421z11093, Sp_201421z11095, Sp_201951z11161, Sp_202330_ksxo, Sp_202411z11215, Sp_202630_ytgo, Sp_202720_gghe, Sp_202900_exar,
Sp_202921z11268, Sp_202921z11270, Sp_202921z11271, Sp_202921z11277, Sp_202921z11279, Sp_202921z11280, Sp_202921z11287, Sp_202921z11299, Sp_202921z11307, Sp_202921z11308, Sp_202921z11320, Sp_202921z11323, Sp_202921z11326, Sp_202921z11327, Sp_202921z11328, Sp_202921z11329, Sp_202921z11331, Sp_202921z11336, Sp_202921z11340, Sp_202921z11341, Sp_202921z11342, Sp_202921z11343, Sp_202921z11344, Sp_202921z11348, Sp_202921z11350,
Sp_202921z11353, Sp_202921z11358, Sp_202921z11361, Sp_202921z11362, Sp_202921z11363, Sp_202921z11367, Sp_202921z11371, Sp_202921z11380, Sp_202921z11382, Sp_202921z11383, Sp_202921z11388, Sp_202921z11390, Sp_202921z11392, Sp_202921z11394, Sp_202921z11395, Sp_202921z11402, Sp_202921z11405, Sp_202921z11406, Sp_202921z11410, Sp_202921z11415, Sp_202921z11416, Sp_202921z11417, Sp_202921z11418, Sp_202921z11420, Sp_202921z11421,
Sp_202921z11426, Sp_202921z11431, Sp_202921z11435, Sp_202921z11436, Sp_202921z11440, Sp_202921z11443, Sp_202921z11445, Sp_202931z11460, Sp_202931z11461, Sp_202931z11463, Sp_202931z11464, Sp_202931z11466, Sp_202931z11468, Sp_202931z11469, Sp_202931z11470, Sp_202931z11473, Sp_203121z11521, Sp_203210_fudp, Sp_203280_xfcj, Sp_203451z11584, Sp_203671z11607, Sp_203680_xein, Sp_203931z11649, Sp_203931z11650, Sp_203931z11651,
Sp_203971z11660, Sp_203971z11661, Sp_203980_szqa, Sp_203981z11668, Sp_203981z11672, Sp_204011z11683, Sp_204011z11684, Sp_204140_rroy, Sp_204411z11720, Sp_204411z11722, Sp_204411z11730, Sp_204421z11735, Sp_204421z11737, Sp_204421z11738, Sp_204421z11739, Sp_204421z11742, Sp_204421z11743, Sp_204421z11745, Sp_204421z11747, Sp_204421z11748, Sp_204421z11751, Sp_204431z11752, Sp_204431z11755, Sp_204431z11759, Sp_204431z11761,
Sp_204541z11766, Sp_204541z11771, Sp_204541z11779, Sp_204731z11836, Sp_204810_kwsc, Sp_205081z11875, Sp_205081z11877, Sp_205091z11882, Sp_205091z11884, Sp_205091z11887, Sp_205180_wwud, Sp_205331z11917, Sp_205490_oaoz, Sp_205581z11939, Sp_205610_gsdr, Sp_205711z11958, Sp_205711z11960, Sp_205711z11967, Sp_205711z11968, Sp_205711z11969, Sp_205711z11972, Sp_205811z11977, Sp_205940_fzdd, Sp_206021z11997, Sp_206160_wins,
Sp_206241z12037, Sp_206261z12051, Sp_206571z12071, Sp_206710_gmkh, Sp_206741z12102, Sp_206751z12108, Sp_206751z12109, Sp_206751z12110, Sp_206980_hqco, Sp_207050_kfho, Sp_207051z12133, Sp_207420_nutt, Sp_207481z12174, Sp_207481z12175, Sp_207611z12198, Sp_207631z12199, Sp_207640_jrfa, Sp_207750_zroo, Sp_207801z12230, Sp_207801z12231, Sp_207801z12235, Sp_207801z12237, Sp_207801z12238, Sp_207801z12239, Sp_207811z12246,
Sp_207811z12247, Sp_207811z12248, Sp_207811z12249, Sp_207811z12254, Sp_207811z12255, Sp_207811z12258, Sp_207811z12259, Sp_207811z12263, Sp_207811z12264, Sp_207811z12265, Sp_207821z12283, Sp_207821z12287, Sp_207821z12288, Sp_207821z12289, Sp_207821z12291, Sp_207821z12295, Sp_207821z12296, Sp_207821z12298, Sp_207821z12303, Sp_207821z12305, Sp_207821z12306, Sp_207821z12312, Sp_207821z12314, Sp_207821z12315, Sp_207821z12320,
Sp_207821z12321, Sp_207821z12322, Sp_207821z12323, Sp_207821z12324, Sp_207821z12325, Sp_207821z12327, Sp_207821z12328, Sp_207821z12329, Sp_207821z12330, Sp_207821z12333, Sp_207821z12337, Sp_207821z12342, Sp_207821z12343, Sp_207821z12347, Sp_207821z12348, Sp_207821z12349, Sp_207821z12350, Sp_207821z12351, Sp_207821z12352, Sp_207821z12353, Sp_207821z12359, Sp_207821z12362, Sp_207821z12363, Sp_207821z12382, Sp_207821z12386,
Sp_207821z12393, Sp_207821z12399, Sp_207821z12400, Sp_207821z12401, Sp_207821z12402, Sp_207821z12409, Sp_207821z12410, Sp_207821z12411, Sp_207821z12419, Sp_207821z12421, Sp_207821z12422, Sp_207830_qsoh, Sp_207831z12423, Sp_207831z12426, Sp_207831z12435, Sp_207841z12440, Sp_207981z12461, Sp_207981z12469, Sp_207981z12470, Sp_208001z12476, Sp_208001z12479, Sp_208001z12480, Sp_208001z12481, Sp_208001z12487, Sp_208001z12488,
Sp_208001z12489, Sp_208001z12490, Sp_208001z12491, Sp_208001z12493, Sp_208001z12497, Sp_208001z12498, Sp_208031z12507, Sp_208031z12508, Sp_208031z12548, Sp_208031z12555, Sp_208031z12557, Sp_208031z12559, Sp_208031z12571, Sp_208031z12572, Sp_208031z12577, Sp_208031z12585, Sp_208031z12589, Sp_208031z12590, Sp_208031z12592, Sp_208031z12593, Sp_208031z12595, Sp_208041z12597, Sp_208041z12601, Sp_208041z12608, Sp_208041z12610,
Sp_208041z12611, Sp_208041z12612, Sp_208041z12613, Sp_208041z12619, Sp_208041z12621, Sp_208041z12622, Sp_208041z12623, Sp_208041z12630, Sp_208041z12636, Sp_208041z12638, Sp_208041z12642, Sp_208041z12652, Sp_208041z12654, Sp_208041z12658, Sp_208041z12661, Sp_208041z12665, Sp_208041z12668, Sp_208041z12673, Sp_208041z12677, Sp_208041z12678, Sp_208051z12705, Sp_208071z12758, Sp_208071z12770, Sp_208071z12789, Sp_208071z12834,
Sp_208071z12835, Sp_208081z12882, Sp_208111z12888, Sp_208111z12889, Sp_208121z12894, Sp_208121z12895, Sp_208121z12911, Sp_208141z12937, Sp_208151z12951, Sp_208151z12961, Sp_208151z12962, Sp_208181z13069, Sp_208181z13073, Sp_208181z13075, Sp_208181z13076, Sp_208181z13077, Sp_208181z13078, Sp_208181z13089, Sp_208201z13158, Sp_208201z13184, Sp_208201z13195, Sp_208201z13196, Sp_208201z13197, Sp_208201z13199, Sp_208201z13202,
Sp_208201z13203, Sp_208201z13206, Sp_208201z13207, Sp_208201z13208, Sp_208201z13209, Sp_208211z13212, Sp_208211z13213, Sp_208211z13221, Sp_208211z13222, Sp_208211z13231, Sp_208211z13233, Sp_208211z13236, Sp_208211z13239, Sp_208211z13249, Sp_208211z13256, Sp_208211z13258, Sp_208211z13262, Sp_208211z13265, Sp_208211z13266, Sp_208211z13267, Sp_208211z13273, Sp_208211z13274, Sp_208211z13279, Sp_208211z13289, Sp_208220_crho,
Sp_208221z13293, Sp_208221z13294, Sp_208231z13297, Sp_208231z13303, Sp_208231z13305, Sp_208231z13306, Sp_208231z13309, Sp_208231z13311, Sp_208231z13312, Sp_208231z13313, Sp_208231z13314, Sp_208231z13316, Sp_208231z13317, Sp_208231z13324, Sp_208231z13328, Sp_208231z13333, Sp_208231z13334, Sp_208231z13348, Sp_208231z13349, Sp_208231z13351, Sp_208231z13352, Sp_208231z13356, Sp_208231z13357, Sp_208231z13361, Sp_208231z13364,
Sp_208231z13366, Sp_208231z13367, Sp_208231z13368, Sp_208231z13375, Sp_208231z13376, Sp_208231z13379, Sp_208231z13380, Sp_208231z13382, Sp_208231z13386, Sp_208231z13387, Sp_208231z13388, Sp_208231z13390, Sp_208231z13391, Sp_208231z13392, Sp_208231z13393, Sp_208231z13398, Sp_208231z13399, Sp_208231z13400, Sp_208231z13401, Sp_208231z13403, Sp_208231z13404, Sp_208231z13409, Sp_208231z13417, Sp_208231z13425, Sp_208231z13435,
Sp_208231z13442, Sp_208231z13443, Sp_208231z13444, Sp_208231z13445, Sp_208231z13446, Sp_208231z13447, Sp_208231z13452, Sp_208231z13453, Sp_208231z13457, Sp_208241z13468, Sp_208241z13470, Sp_208241z13474, Sp_208241z13475, Sp_208241z13477, Sp_208241z13480, Sp_208251z13514, Sp_208251z13515, Sp_208251z13523, Sp_208251z13525, Sp_208251z13526, Sp_208251z13527, Sp_208251z13528, Sp_208251z13531, Sp_208251z13532, Sp_208251z13535,
Sp_208251z13542, Sp_208251z13543, Sp_208251z13560, Sp_208251z13565, Sp_208251z13569, Sp_208251z13574, Sp_208251z13575, Sp_208251z13579, Sp_208251z13580, Sp_208251z13581, Sp_208251z13582, Sp_208251z13587, Sp_208251z13588, Sp_208251z13591, Sp_208251z13602, Sp_208251z13603, Sp_208251z13606, Sp_208251z13615, Sp_208261z13618, Sp_208261z13619, Sp_208261z13620, Sp_208261z13621, Sp_208261z13622, Sp_208261z13624, Sp_208261z13628,
Sp_208261z13629, Sp_208261z13638, Sp_208261z13641, Sp_208270_kiyp, Sp_208271z13643, Sp_208271z13645, Sp_208271z13646, Sp_208271z13651, Sp_208311z13655, Sp_208331z13683, Sp_208351z13728, Sp_208351z13741, Sp_208351z13745, Sp_208351z13751, Sp_208351z13755, Sp_208351z13756, Sp_208351z13757, Sp_208351z13761, Sp_208351z13762, Sp_208351z13763, Sp_208391z13803, Sp_208391z13804, Sp_208391z13806, Sp_208391z13808, Sp_208391z13813,
Sp_208391z13815, Sp_208391z13817, Sp_208391z13818, Sp_208391z13821, Sp_208391z13822, Sp_208391z13829, Sp_208391z13832, Sp_208391z13837, Sp_208391z13838, Sp_208391z13840, Sp_208391z13841, Sp_208391z13842, Sp_208391z13845, Sp_208391z13847, Sp_208391z13849, Sp_208391z13850, Sp_208391z13854, Sp_208391z13855, Sp_208391z13859, Sp_208391z13860, Sp_208391z13864, Sp_208391z13865, Sp_208391z13867, Sp_208391z13872, Sp_208431z13909,
Sp_208431z13910, Sp_208431z13912, Sp_208431z13914, Sp_208431z13915, Sp_208431z13917, Sp_208431z13920, Sp_208431z13921, Sp_208431z13922, Sp_208431z13923, Sp_208431z13927, Sp_208431z13931, Sp_208431z13933, Sp_208431z13934, Sp_208431z13935, Sp_208431z13941, Sp_208431z13945, Sp_208431z13946, Sp_208431z13948, Sp_208431z13952, Sp_208431z13953, Sp_208431z13956, Sp_208431z13957, Sp_208431z13958, Sp_208431z13960, Sp_208431z13962,
Sp_208440_fdks, Sp_208441z13963, Sp_208441z13968, Sp_208441z13969, Sp_208441z13970, Sp_208441z13971, Sp_208441z13984, Sp_208441z13986, Sp_208441z13990, Sp_208441z13994, Sp_208441z13999, Sp_208441z14001, Sp_208441z14005, Sp_208441z14006, Sp_208441z14007, Sp_208451z14009, Sp_208451z14047, Sp_208461z14061, Sp_208471z14080, Sp_208471z14081, Sp_208471z14083, Sp_208480_tswm, Sp_208481z14093, Sp_208491z14107, Sp_208491z14110,
Sp_208491z14111, Sp_208491z14112, Sp_208491z14115, Sp_208491z14116, Sp_208491z14117, Sp_208491z14123, Sp_208491z14125, Sp_208491z14126, Sp_208491z14138, Sp_208491z14153, Sp_208491z14192, Sp_208501z14215, Sp_208551z14268, Sp_208551z14282, Sp_208571z14312, Sp_208571z14392, Sp_208571z14431, Sp_208591z14467, Sp_208591z14474, Sp_208591z14480, Sp_208591z14494, Sp_208591z14587, Sp_208611z14601, Sp_208611z14624, Sp_208630_scas,
Sp_208661z14644, Sp_208731z14799, Sp_208731z14800, Sp_208731z14806, Sp_208731z14807, Sp_208731z14808, Sp_208731z14809, Sp_208731z14815, Sp_208731z14817, Sp_208741z14832, Sp_208741z14833, Sp_208750_xkek, Sp_208751z14840, Sp_208760_uxgc, Sp_208761z14844, Sp_208761z14845, Sp_208761z14846, Sp_208761z14853, Sp_208781z14919, Sp_208781z14935, Sp_208781z14937, Sp_208781z14938, Sp_208781z14943, Sp_208781z14947, Sp_208781z14948,
Sp_208781z14949, Sp_208781z14950, Sp_208781z14953, Sp_208781z14957, Sp_208781z14958, Sp_208781z14961, Sp_208781z14968, Sp_208781z14971, Sp_208781z14972, Sp_208781z15065, Sp_208781z15076, Sp_208781z15077, Sp_208781z15083, Sp_208801z15100, Sp_208801z15117, Sp_208801z15119, Sp_208801z15120, Sp_208801z15122, Sp_208801z15123, Sp_208801z15126, Sp_208801z15127, Sp_208801z15128, Sp_208801z15129, Sp_208801z15131, Sp_208801z15133,
Sp_208801z15136, Sp_208801z15140, Sp_208801z15143, Sp_208801z15146, Sp_208811z15154, Sp_208811z15155, Sp_208811z15156, Sp_208811z15157, Sp_208821z15159, Sp_208821z15162, Sp_208821z15171, Sp_208821z15172, Sp_208821z15174, Sp_208821z15175, Sp_208821z15178, Sp_208821z15180, Sp_208821z15183, Sp_208851z15254, Sp_208851z15255, Sp_208851z15258, Sp_208851z15259, Sp_208851z15260, Sp_208851z15262, Sp_208851z15263, Sp_208851z15265,
Sp_208851z15266, Sp_208851z15268, Sp_208851z15270, Sp_208851z15278, Sp_208851z15298, Sp_208871z15303, Sp_208921z15396, Sp_208951z15428, Sp_208951z15478, Sp_208951z15482, Sp_208951z15484, Sp_208951z15485, Sp_208951z15486, Sp_208951z15488, Sp_208971z15504, Sp_208971z15505, Sp_208971z15506, Sp_208971z15509, Sp_208971z15515, Sp_208971z15516, Sp_208971z15518, Sp_208971z15524, Sp_208971z15528, Sp_208971z15529, Sp_208971z15532,
Sp_208971z15533, Sp_208971z15534, Sp_208981z15535, Sp_208981z15538, Sp_208981z15539, Sp_208981z15542, Sp_208981z15543, Sp_208981z15545, Sp_208981z15547, Sp_208981z15548, Sp_208990_tonn, Sp_208991z15549, Sp_208991z15551, Sp_209071z15698, Sp_209101z15776, Sp_209131z15824, Sp_209131z15829, Sp_209180_otqx, Sp_209231z15959, Sp_209241z15977, Sp_209241z15978, Sp_209241z15980, Sp_209241z15984, Sp_209241z15989, Sp_209261z16049,
Sp_209261z16068, Sp_209261z16069, Sp_209351z16180, Sp_209351z16184, Sp_209351z16188, Sp_209361z16191, Sp_209361z16192, Sp_209361z16200, Sp_209361z16203, Sp_209470_ymax, Sp_209471z16255, Sp_209481z16256, Sp_209561z16309, Sp_209581z16329, Sp_209581z16334, Sp_209581z16335, Sp_209581z16336, Sp_209581z16341, Sp_209581z16344, Sp_209581z16345, Sp_209591z16347, Sp_209631z16402, Sp_209631z16427, Sp_209721z16502, Sp_209721z16503,
Sp_209751z16523, Sp_209751z16524, Sp_209751z16525, Sp_209751z16527, Sp_209751z16530, Sp_209771z16553, Sp_209790_ytmj, Sp_209831z16604, Sp_209831z16607, Sp_209831z16613, Sp_209831z16614, Sp_209831z16615, Sp_209831z16616, Sp_209870_wqet, Sp_209921z16697, Sp_210010_gnpu, Sp_210021z16783, Sp_210090_ekmr, Sp_210151z16811, Sp_210161z16817, Sp_210211z16827, Sp_210211z16833, Sp_210271z16892, Sp_210271z16894, Sp_210341z16958,
Sp_210351z16959, Sp_210351z16960, Sp_210351z16961, Sp_210351z16964, Sp_210351z16965, Sp_210351z16968, Sp_210361z17000, Sp_210461z17078, Sp_210461z17095, Sp_210531z17136, Sp_210531z17137, Sp_210531z17139, Sp_210571z17184, Sp_210621z17209, Sp_210641z17227, Sp_210701z17255, Sp_210831z17291, Sp_210831z17292, Sp_210921z17306, Sp_210981z17350, Sp_211011z17359, Sp_211060_kksz, Sp_211130_pyct, Sp_211170_ftmw, Sp_211221z17401,
Sp_211271z17435, Sp_211351z17468, Sp_211381z17499, Sp_211391z17513, Sp_211391z17515, Sp_211401z17517, Sp_211401z17521, Sp_211441z17548, Sp_211521z17576, Sp_211550_nhdn, Sp_211551z17604, Sp_211571z17615, Sp_211670_qfwi, Sp_211691z17658, Sp_211691z17661, Sp_211691z17666, Sp_211820_gknm, Sp_211850_xxgd, Sp_211851z17735, Sp_211991z17799, Sp_212010_ngme, Sp_212111z17838, Sp_212141z17844, Sp_212141z17845, Sp_212141z17854,
Sp_212280_tetz, Sp_212281z17895, Sp_212311z17910, Sp_212311z17922, Sp_212401z17968, Sp_212401z17969, Sp_212640_jpre, Sp_212801z18059, Sp_212871z18068, Sp_212881z18073, Sp_212901z18074, Sp_212961z18079, Sp_213030_wcxj, Sp_213121z18099, Sp_213161z18102, Sp_213621z18137, Sp_213640_jntg, Sp_213651z18147, Sp_213651z18150, Sp_213771z18178, Sp_213810_qrrd, Sp_213811z18191, Sp_213891z18208, Sp_213951z18236, Sp_214011z18252,
Sp_214061z18265, Sp_214160_pdgw, Sp_214211z18317, Sp_214281z18329, Sp_214281z18331, Sp_214291z18335, Sp_214361z18353, Sp_214400_erpf, Sp_214441z18377, Sp_214691z18421, Sp_215041z18464, Sp_215111z18474, Sp_215131z18477, Sp_215321z18504, Sp_215391z18507, Sp_215560_yxxe, Sp_215920_chnc, Sp_216491z18603

Regulon: Sp_096080_jccu targets
